A KEGG organism pathway
Organism: Bradyrhizobium guangdongense (Prokaryotes > Bacteria > Alphaproteobacteria > Bradyrhizobium)
Derived from the reference map by orthology, which does not show that the pathway is active here.

[Reaction sequence 1 (genes listed for only part of it)]
(1) Acetyl-CoA + Oxaloacetate <=> Citrate. Citrate + CoA <=> Acetyl-CoA + H2O + Oxaloacetate (R00351, EC 2.3.3.1). Catalysed by citrate synthase: X265_03040, X265_03045, gltA (X265_20700).
(2) Citrate <=> cis-Aconitate. Citrate <=> cis-Aconitate + H2O (R01325, EC 4.2.1.3). Catalysed by aconitate hydratase: acnA (X265_01940).
(3) cis-Aconitate <=> Isocitrate. Isocitrate <=> cis-Aconitate + H2O (R01900, EC 4.2.1.3). Catalysed by aconitate hydratase: acnA.
(4) Isocitrate => Glyoxylate. Isocitrate <=> Succinate + Glyoxylate (R00479, EC 4.1.3.1). Catalysed by isocitrate/methylisocitrate lyase: X265_28860.
(5) Acetyl-CoA + Glyoxylate => (S)-Malate. (S)-Malate + CoA <=> Acetyl-CoA + H2O + Glyoxylate (R00472, EC 2.3.3.9). Catalysed by malate synthase: X265_06790. Alternatively: L-Malyl-CoA <=> Acetyl-CoA + Glyoxylate (R00473, EC 4.1.3.24). Catalysed by malyl-CoA/(S)-citramalyl-CoA lyase: X265_31260. Then: L-Malyl-CoA + H2O <=> (S)-Malate + CoA (R10612). No gene is listed for this reaction.
(6) (S)-Malate <=> Oxaloacetate. (S)-Malate + NAD+ <=> Oxaloacetate + NADH + H+ (R00342, EC 1.1.1.37). Catalysed by malate dehydrogenase: mdh (X265_01990).

[Reaction sequence 2]
(1) Propanoyl-CoA => (S)-Methylmalonyl-CoA. ATP + Propanoyl-CoA + HCO3- <=> ADP + Orthophosphate + (S)-Methylmalonyl-CoA (R01859, EC 6.4.1.3). Catalysed by propionyl-CoA carboxylase alpha subunit: X265_22220, X265_13480; propionyl-CoA carboxylase beta subunit: X265_13475, X265_22630.
(2) (S)-Methylmalonyl-CoA => (R)-Methylmalonyl-CoA. (R)-Methylmalonyl-CoA <=> (S)-Methylmalonyl-CoA (R02765, EC 5.1.99.1). Catalysed by methylmalonyl-CoA/ethylmalonyl-CoA epimerase: mce (X265_21035).
(3) (R)-Methylmalonyl-CoA <=> Succinyl-CoA (R00833, EC 5.4.99.2). Catalysed by methylmalonyl-CoA mutase: X265_25730, X265_25740, X265_13485, X265_13490.

[Reaction sequence 3 (genes listed for only part of it)]
(1) D-Ribulose 1,5-bisphosphate => 2-Phosphoglycolate + 3-Phospho-D-glycerate. D-Ribulose 1,5-bisphosphate + Oxygen <=> 3-Phospho-D-glycerate + 2-Phosphoglycolate (R03140, EC 4.1.1.39). Catalysed by ribulose-bisphosphate carboxylase large chain: X265_38545, rbcL (X265_28110); ribulose-bisphosphate carboxylase small chain: X265_38550, X265_28105.
(2) 2-Phosphoglycolate => Glycolate. 2-Phosphoglycolate + H2O <=> Glycolate + Orthophosphate (R01334, EC 3.1.3.18). Catalysed by phosphoglycolate phosphatase: X265_20120, X265_24550, X265_22000, X265_35920, X265_35750.
(3) Glycolate + Oxygen <=> Glyoxylate + Hydrogen peroxide (R00475, EC 1.1.3.15). Catalysed by glycolate dehydrogenase FAD-linked subunit: X265_06230, X265_32005; glycolate dehydrogenase FAD-binding subunit: X265_31995, X265_06235; glycolate dehydrogenase iron-sulfur subunit: X265_31990, X265_06240.
(4) Hydrogen peroxide => Oxygen. 2 Hydrogen peroxide <=> Oxygen + 2 H2O (R00009, EC 1.11.1.6). Catalysed by catalase: X265_23245.
(5) From the product of step 3: Glyoxylate + L-Glutamate => 2-Oxoglutarate + Glycine. Glycine + 2-Oxoglutarate <=> Glyoxylate + L-Glutamate (R00372, EC 2.6.1.44). Catalysed by alanine-glyoxylate transaminase / serine-glyoxylate transaminase / serine-pyruvate transaminase: X265_02370, X265_13580.
  Alternative to step 5: Glyoxylate => Glycine. L-Alanine + Glyoxylate <=> Pyruvate + Glycine (R00369, EC 2.6.1.44). Catalysed by alanine-glyoxylate transaminase / serine-glyoxylate transaminase / serine-pyruvate transaminase: X265_02370, X265_13580.
(6) Glycine => L-Serine. 5,10-Methylenetetrahydrofolate + Glycine + H2O <=> Tetrahydrofolate + L-Serine (R00945, EC 2.1.2.1). Catalysed by glycine hydroxymethyltransferase: glyA (X265_21540).
(7) L-Serine + Glyoxylate <=> Hydroxypyruvate + Glycine (R00588, EC 2.6.1.45). Catalysed by alanine-glyoxylate transaminase / serine-glyoxylate transaminase / serine-pyruvate transaminase: X265_02370, X265_13580.
(8) Hydroxypyruvate => D-Glycerate. D-Glycerate + NAD+ <=> Hydroxypyruvate + NADH + H+ (R01388, EC 1.1.1.26, 1.1.1.81). Catalysed by glyoxylate reductase: X265_00305; glyoxylate/hydroxypyruvate reductase: X265_09680, X265_07355. Alternatively: D-Glycerate + NADP+ <=> Hydroxypyruvate + NADPH + H+ (R01392, EC 1.1.1.79, 1.1.1.81). Catalysed by glyoxylate/hydroxypyruvate reductase: X265_09680, X265_07355.
(9) D-Glycerate => 3-Phospho-D-glycerate. Reaction R01514. No gene is listed for this step.
(10) From the product of step 7: Glycine => Ammonia. Glycine + Tetrahydrofolate + NAD+ <=> 5,10-Methylenetetrahydrofolate + Ammonia + CO2 + NADH + H+ (R01221, EC 1.4.1.27). Catalysed by glycine cleavage system P protein (glycine dehydrogenase): X265_14900; dihydrolipoyl dehydrogenase: lpdA (X265_20480), lpdA (X265_13470), X265_02025; glycine cleavage system T protein (aminomethyltransferase): X265_14910; glycine cleavage system H protein: gcvH (X265_14905).

[Reaction sequence 4 (genes listed for only part of it)]
(1) Acetyl-CoA => Acetoacetyl-CoA. 2 Acetyl-CoA <=> CoA + Acetoacetyl-CoA (R00238, EC 2.3.1.9). Catalysed by acetyl-CoA C-acetyltransferase: X265_11495, X265_34100, X265_23670, X265_06460, X265_22555, X265_31320, X265_23750, X265_32815, X265_28990, X265_02830, X265_26270.
(2) Acetoacetyl-CoA => (R)-3-Hydroxybutanoyl-CoA. (R)-3-Hydroxybutanoyl-CoA + NADP+ <=> Acetoacetyl-CoA + NADPH + H+ (R01977, EC 1.1.1.36). Catalysed by acetoacetyl-CoA reductase: X265_02835.
(3) (R)-3-Hydroxybutanoyl-CoA => Crotonoyl-CoA. Reaction R03027. No gene is listed for this step.
(4) Crotonoyl-CoA => (2S)-Ethylmalonyl-CoA. (2S)-Ethylmalonyl-CoA + NADP+ <=> Crotonoyl-CoA + CO2 + NADPH + H+ (R09291, EC 1.3.1.85). Catalysed by crotonyl-CoA carboxylase/reductase: ccrA (X265_36830).
(5) (2S)-Ethylmalonyl-CoA <=> (2R)-Ethylmalonyl-CoA (R09979, EC 5.1.99.1). Catalysed by methylmalonyl-CoA/ethylmalonyl-CoA epimerase: mce.
(6) (2R)-Ethylmalonyl-CoA => (2S)-Methylsuccinyl-CoA. Reaction R09292. No gene is listed for this step.
(7) (2S)-Methylsuccinyl-CoA => 2-Methylfumaryl-CoA. Reaction R09293. No gene is listed for this step.
(8) 2-Methylfumaryl-CoA => L-erythro-3-Methylmalyl-CoA. Reaction R05076. No gene is listed for this step.
(9) L-erythro-3-Methylmalyl-CoA => Propanoyl-CoA + Glyoxylate. Propanoyl-CoA + Glyoxylate <=> L-erythro-3-Methylmalyl-CoA (R00934, EC 4.1.3.24). Catalysed by malyl-CoA/(S)-citramalyl-CoA lyase: X265_31260.
(10) Glyoxylate <=> L-Malyl-CoA. Reaction R00473 (X265_31260), as in step 5 of reaction sequence 1.
(11) L-Malyl-CoA => (S)-Malate. Reaction R10612. No gene is listed for this step.
(12) From the product of step 9: Propanoyl-CoA => (S)-Methylmalonyl-CoA. Reaction R01859 (X265_22220, X265_13480, X265_13475, X265_22630), as in step 1 of reaction sequence 2.
(13) (S)-Methylmalonyl-CoA => (R)-Methylmalonyl-CoA. Reaction R02765 (mce), as in step 2 of reaction sequence 2.
(14) (R)-Methylmalonyl-CoA => Succinyl-CoA. Reaction R00833 (X265_25730, X265_25740, X265_13485, X265_13490), as in step 3 of reaction sequence 2.

[Further reactions]
  Glyoxylate => 2-Hydroxy-3-oxopropanoate. 2 Glyoxylate <=> 2-Hydroxy-3-oxopropanoate + CO2 (R00013, EC 4.1.1.47). Catalysed by tartronate-semialdehyde synthase: gcl (X265_25180).
  Oxalate => Formate. Oxalate <=> Formate + CO2 (R00522, EC 4.1.1.2). Catalysed by oxalate decarboxylase: X265_25125.
  Formate <=> CO2. Formate + NAD+ <=> H+ + CO2 + NADH (R00519, EC 1.17.1.9). Catalysed by formate dehydrogenase major subunit: X265_25325, X265_29595; formate dehydrogenase iron-sulfur subunit: X265_25320; formate dehydrogenase subunit delta: X265_25335; formate dehydrogenase subunit gamma: X265_25315; formate dehydrogenase beta subunit: X265_29600.
  Oxalyl-CoA => Formyl-CoA. Oxalyl-CoA <=> Formyl-CoA + CO2 (R01908, EC 4.1.1.8). Catalysed by oxalyl-CoA decarboxylase: oxc (X265_25205).
  Formyl-CoA => Oxalyl-CoA + Formate. Formyl-CoA + Oxalate <=> Formate + Oxalyl-CoA (R07290, EC 2.8.3.16). Catalysed by formyl-CoA transferase: frc (X265_25210).
  Glycolate <=> Glyoxylate. Glycolate + NADP+ <=> Glyoxylate + NADPH + H+ (R00465, EC 1.1.1.79). Catalysed by glyoxylate/hydroxypyruvate reductase: X265_09680, X265_07355.
  Glycolate => Glyoxylate. Glycolate + Acceptor <=> Glyoxylate + Reduced acceptor (R00476, EC 1.1.99.14). Catalysed by glycolate dehydrogenase FAD-linked subunit: X265_06230, X265_32005; glycolate dehydrogenase FAD-binding subunit: X265_31995, X265_06235; glycolate dehydrogenase iron-sulfur subunit: X265_31990, X265_06240.
  Glycolate <=> Glyoxylate. Glycolate + NAD+ <=> Glyoxylate + NADH + H+ (R00717, EC 1.1.1.26). Catalysed by glyoxylate reductase: X265_00305.
  L-Glutamate => L-Glutamine. ATP + L-Glutamate + Ammonia <=> ADP + Orthophosphate + L-Glutamine (R00253, EC 6.3.1.2). Catalysed by glutamine synthetase: glnA (X265_21260), X265_34680, X265_17435.
  Hydroxypyruvate <=> 2-Hydroxy-3-oxopropanoate (R01394, EC 5.3.1.22). Catalysed by hydroxypyruvate isomerase: hyi (X265_25175).
  D-Glycerate <=> 2-Hydroxy-3-oxopropanoate. D-Glycerate + NAD+ <=> 2-Hydroxy-3-oxopropanoate + NADH + H+ (R01745, EC 1.1.1.60). Catalysed by 2-hydroxy-3-oxopropionate reductase: X265_25170.
  D-Glycerate <=> 2-Hydroxy-3-oxopropanoate. D-Glycerate + NADP+ <=> 2-Hydroxy-3-oxopropanoate + NADPH + H+ (R01747, EC 1.1.1.60). Catalysed by 2-hydroxy-3-oxopropionate reductase: X265_25170.
  D-Glycerate => 2-Phospho-D-glycerate. D-Glycerate + ATP <=> 2-Phospho-D-glycerate + ADP (R08572, EC 2.7.1.165). Catalysed by glycerate 2-kinase: X265_06405, X265_38095.
  Acetate => Acetyl-CoA. ATP + Acetate + CoA <=> AMP + Diphosphate + Acetyl-CoA (R00235, EC 6.2.1.1). Catalysed by acetyl-CoA synthetase: X265_23625, X265_31150, acs (X265_01400).
  4-Hydroxy-2-oxoglutarate <=> Pyruvate + Glyoxylate (R00470, EC 4.1.3.42). Catalysed by 2-dehydro-3-deoxyphosphogluconate aldolase / (4S)-4-hydroxy-2-oxoglutarate aldolase: X265_23755.
  N-Formylderivatives => Formate. Formamide + H2O <=> Formate + Ammonia (R00524, EC 3.5.1.49). Catalysed by formamidase: X265_16635.
  N-Formylderivatives => Formate. 10-Formyltetrahydrofolate + H2O <=> Formate + Tetrahydrofolate (R00944, EC 3.5.1.10). Catalysed by formyltetrahydrofolate deformylase: purU (X265_13900).
  N-Formylderivatives => Formate. L-Formylkynurenine + H2O <=> Formate + L-Kynurenine (R01959, EC 3.5.1.9). Catalysed by arylformamidase: X265_17365.
  meso-Tartaric acid <=> 2-Hydroxy-3-oxosuccinate. meso-Tartaric acid + NAD+ <=> 2-Hydroxy-3-oxosuccinate + NADH + H+ (R02545, EC 1.1.1.93). Catalysed by tartrate dehydrogenase/decarboxylase / D-malate dehydrogenase: X265_10340, X265_38100, X265_26370.
  (R,R)-Tartaric acid <=> 2-Hydroxy-3-oxosuccinate. (R,R)-Tartaric acid + NAD+ <=> 2-Hydroxy-3-oxosuccinate + NADH + H+ (R06180, EC 1.1.1.93). Catalysed by tartrate dehydrogenase/decarboxylase / D-malate dehydrogenase: X265_10340, X265_38100, X265_26370.

[Compounds on the reference map, across all species]
Oxygen; CO2; Ammonia; Pyruvate; Acetyl-CoA; L-Glutamate; 2-Oxoglutarate; Hydrogen peroxide; Acetate; Oxaloacetate; Glycine; Succinate; Glyoxylate; Formate; L-Glutamine; L-Serine; Succinyl-CoA; Propanoyl-CoA; Glycerone phosphate; Butanoyl-CoA; (S)-Malate; Citrate; Glycolate; Hydroxypyruvate; 3-Phospho-D-glycerate; Oxalate; D-Glycerate; Glycolaldehyde; Isocitrate; Oxalyl-CoA; Acetoacetyl-CoA; cis-Aconitate; meso-Tartaric acid; 2-Phospho-D-glycerate; (S)-Methylmalonyl-CoA; Formyl-CoA; Crotonoyl-CoA; Pentanoyl-CoA; (R,R)-Tartaric acid; Dihydroxyfumarate; 2-Phosphoglycolate; 4-Hydroxy-2-oxoglutarate; 2-Hydroxy-3-oxopropanoate; D-Ribulose 1,5-bisphosphate; (R)-Methylmalonyl-CoA; Ethylene glycol; Mesaconate; 3-Ethylmalate; 3-Oxalomalate; 3-Propylmalate; Formyl phosphate; 2-Hydroxy-3-oxoadipate; 2-Hydroxy-3-oxosuccinate; trans-2,3-Epoxysuccinate; (R)-3-Hydroxybutanoyl-CoA; L-threo-3-Methylaspartate; L-Malyl-CoA; L-erythro-3-Methylmalyl-CoA; 2-Methylfumaryl-CoA; N-Formylderivatives; (2S)-Ethylmalonyl-CoA; (2S)-Methylsuccinyl-CoA; (2R)-Ethylmalonyl-CoA; D-Ribulose 1-phosphate

Name of this pathway: Glyoxylate and dicarboxylate metabolism - Bradyrhizobium guangdongense
KEGG pathway bgq00630
Class: Metabolism > Carbohydrate metabolism

[Modules complete in this genome]
  Glyoxylate cycle (M00012)
  Propanoyl-CoA metabolism, propanoyl-CoA => succinyl-CoA (M00741)
  Glycine cleavage system (M00621)

[Related pathways]
  Glycolysis / Gluconeogenesis; Citrate cycle (TCA cycle); Pentose phosphate pathway; Ascorbate and aldarate metabolism; Fatty acid degradation; Purine metabolism; Alanine, aspartate and glutamate metabolism; Glycine, serine and threonine metabolism; Pyruvate metabolism; Carbon fixation by Calvin cycle; Vitamin B6 metabolism; Nitrogen metabolism
